Phosphotransferase system (PTS) - Staphylococcus piscifermentans
KEGG pathway spic02060
Organism: Staphylococcus piscifermentans (Prokaryotes > Bacteria > Bacilli > Staphylococcus)
Genes are placed on KEGG's reference pathway by orthology. The organism may not use every step.
Only part of this genome's gene assignments is listed here.
Class: Environmental Information Processing > Membrane transport

Interactions and regulation (reference wiring, genes placed by orthology):
Key: -> activation, -| inhibition, => induced expression, =| repressed expression, --- binding, -+- dissociation, ..> indirect effect, -/- lost interaction, ... state change.
ptsI -> ptsH (phosphorylation)
ptsH -> crr; ptsG; sacX_1/sacX_2/SAMEA4384060_0414 [scrA]; the complex of treB + crr; the complex of lacE + lacF; the complex of SAMEA4384060_0834 [gatB] + gatC_1 + SAMEA4384060_0832 [gatA]/SAMEA4384060_0835 [gatA]; glcB/glcA_2 (phosphorylation)
crr is linked to D-Glucose 6-phosphate (relation type not given)
glcB/glcA_2 is linked to D-Glucose 6-phosphate (relation type not given)
ptsG is linked to N-Acetyl-D-glucosamine 6-phosphate (relation type not given)
crr is linked to Maltose 6'-phosphate/D-Glucose 6-phosphate (relation type not given)
sacX_1/sacX_2/SAMEA4384060_0414 [scrA] is linked to Sucrose 6-phosphate (relation type not given)
crr is linked to Arbutin 6-phosphate/Salicin 6-phosphate/6-Phospho-beta-D-glucosyl-(1,4)-D-glucose (relation type not given)
crr is linked to N-Acetylmuramic acid 6-phosphate (relation type not given)
The complex of treB + crr is linked to alpha,alpha'-Trehalose 6-phosphate (relation type not given)
The complex of lacE + lacF is linked to Lactose 6'-phosphate (relation type not given)
The complex of SAMEA4384060_0834 [gatB] + gatC_1 + SAMEA4384060_0832 [gatA]/SAMEA4384060_0835 [gatA] is linked to D-Galactose 6-phosphate (relation type not given)
ptsH -> fruA (phosphorylation)
D-Glucose is linked to crr (relation type not given)
fruB is linked to beta-D-Fructose 1,6-bisphosphate (relation type not given)
N-Acetyl-D-glucosamine is linked to ptsG (relation type not given)
Maltose/D-Glucose is linked to crr (relation type not given)
D-Glucose/D-Glucoside is linked to glcB/glcA_2 (relation type not given)
Sucrose is linked to sacX_1/sacX_2/SAMEA4384060_0414 [scrA] (relation type not given)
Arbutin/Salicin/Cellobiose is linked to crr (relation type not given)
alpha,alpha-Trehalose is linked to the complex of treB + crr (relation type not given)
N-Acetylmuramate is linked to crr (relation type not given)
Lactose is linked to the complex of lacE + lacF (relation type not given)
D-Galactose is linked to the complex of SAMEA4384060_0834 [gatB] + gatC_1 + SAMEA4384060_0832 [gatA]/SAMEA4384060_0835 [gatA] (relation type not given)

Genes:
fruB (SAMEA4384060_2171): 1-phosphofructokinase [K00882; EC 2.7.1.56]
fruA (SAMEA4384060_2170): putative fructose specific permease [K02770; EC 2.7.1.202]
crr (SAMEA4384060_1507): PTS system, glucose-specific IIA component [K02777; EC 2.7.1.-]
ptsH (SAMEA4384060_1860): phosphocarrier protein HPr [K02784]
lacF (SAMEA4384060_1897): putative lactose-specific enzyme IIA [K02786; EC 2.7.1.207]
lacE (SAMEA4384060_1896): putative PTS system lactose-specific component IIBC [K02788; EC 2.7.1.207]
ptsG (SAMEA4384060_1233): putative PTS system IIBC component [K02804; EC 2.7.1.193]
sacX_1 (SAMEA4384060_0366): PTS system sucrose-specific transporter subunit IIBC [K02810; EC 2.7.1.211]
sacX_2 (SAMEA4384060_0369): PTS system sucrose-specific IIBC component [K02810; EC 2.7.1.211]
SAMEA4384060_0414: putative PTS system, IIBC components [K02810; EC 2.7.1.211]
treB (SAMEA4384060_2427): PTS system trehalose-specific transporter subunits IIBC [K02819; EC 2.7.1.201]
ptsI (SAMEA4384060_1859): phosphoenolpyruvate-protein phosphatase [K08483; EC 2.7.3.9]
SAMEA4384060_0832: putative PTS transport system IIA component [K20112; EC 2.7.1.204]
SAMEA4384060_0835: putative PTS transport system IIA component [K20112; EC 2.7.1.204]
SAMEA4384060_0834: Phosphotransferase system, galactitol-specific IIB component [K20113; EC 2.7.1.204]
gatC_1 (SAMEA4384060_0833): PTS system, galactitol-specific IIC component [K20114]
glcB (SAMEA4384060_1578): glucose-specific phosphotransferase system enzym II, factor IIB [K20118; EC 2.7.1.199]
glcA_2 (SAMEA4384060_1579): glucose-specific phosphotransferase system enzyme II, factor IIA [K20118; EC 2.7.1.199]
